Organism: Paraburkholderia caballeronis. Proteins placed by automatic annotation (unreviewed entries).

Member: glucose-1-phosphate adenylyltransferase (EC 2.7.7.27). Genes: glgC (SAMN05192542_117117, A0A1H7U449)
  alpha-D-glucose 1-phosphate + ATP + H(+) = ADP-alpha-D-glucose + diphosphate [RHEA:12120]
Member: starch synthase (EC 2.4.1.21). Genes: glgA (SAMN05192542_117116, A0A1H7U3P0)
  [(1->4)-alpha-D-glucosyl](n) + ADP-alpha-D-glucose = [(1->4)-alpha-D-glucosyl](n+1) + ADP + H(+) [RHEA:18189]
Other members. Genes: glgB (SAMN05192542_10464, A0A1H7KX15)

Pathway: glycogen biosynthesis (glycan biosynthesis) in Paraburkholderia caballeronis.
